Organism: Lacticaseibacillus manihotivorans DSM 13343 = JCM 12514. Proteins placed by automatic annotation (unreviewed entries).

Other members. Genes: FD01_GL000619 (A0A0R1QLI1), FD01_GL000618 (A0A0R1QM17), FD01_GL002659 (A0A0R1R661)

Pathway: menaquinone biosynthesis (quinol/quinone metabolism) in Lacticaseibacillus manihotivorans DSM 13343 = JCM 12514.
